Cell wall organisation > pectin > modification and degradation > polygalacturonase activities
Ananas comosus, MapMan bin assignment (PLAZA 5.0)

Identifier: 21.3.5.1
Parent bin: Cell wall organisation > pectin > modification and degradation
Child terms with annotated genes: Cell wall organisation > pectin > modification and degradation > polygalacturonase activities > polygalacturonase (QRT2) (1); Cell wall organisation > pectin > modification and degradation > polygalacturonase activities > polygalacturonase (QRT3) (2); Cell wall organisation > pectin > modification and degradation > polygalacturonase activities > polygalacturonase (PGX1) (1); Cell wall organisation > pectin > modification and degradation > polygalacturonase activities > non-catalytic polygalacturonase regulator (1)

Cell wall organisation > pectin > modification and degradation > polygalacturonase activities > polygalacturonase (QRT2) (1):
- LOC109721356 (polygalacturonase-like)

Cell wall organisation > pectin > modification and degradation > polygalacturonase activities > polygalacturonase (QRT3) (2):
LOC109720682, LOC109724806

Cell wall organisation > pectin > modification and degradation > polygalacturonase activities > polygalacturonase (PGX1) (1):
Aco005383

Cell wall organisation > pectin > modification and degradation > polygalacturonase activities > non-catalytic polygalacturonase regulator (1):
- Aco005409
